A KEGG organism pathway
Organism: Cohnella candida (Prokaryotes > Bacteria > Bacilli > Cohnella)
Genes are placed on KEGG's reference pathway by orthology. The organism may not use every step.

Reactions:
  2-Oxo-3-hydroxy-4-phosphobutanoate <=> O-Phospho-4-hydroxy-L-threonine. O-Phospho-4-hydroxy-L-threonine + 2-Oxoglutarate <=> 2-Oxo-3-hydroxy-4-phosphobutanoate + L-Glutamate (R05085, EC 2.6.1.52). Catalysed by phosphoserine aminotransferase: serC (EAV92_13730).
  D-Ribose 5-phosphate + D-Glyceraldehyde 3-phosphate + L-Glutamine => Pyridoxal phosphate. D-Ribose 5-phosphate + D-Glyceraldehyde 3-phosphate + L-Glutamine <=> Pyridoxal phosphate + L-Glutamate + 3 H2O + Orthophosphate (R10089, EC 4.3.3.6). Catalysed by pyridoxal 5'-phosphate synthase pdxS subunit: pdxS (EAV92_20020); pyridoxal 5'-phosphate synthase pdxT subunit: pdxT (EAV92_20025).
  O-Phospho-4-hydroxy-L-threonine => 4-Hydroxy-L-threonine. O-Phospho-4-hydroxy-L-threonine + H2O <=> 4-Hydroxy-L-threonine + Orthophosphate (R05086, EC 4.2.3.1). Catalysed by threonine synthase: EAV92_10750.

Name of this pathway: Vitamin B6 metabolism - Cohnella candida
KEGG pathway coh00750
Class: Metabolism > Metabolism of cofactors and vitamins

Modules complete in this genome:
  Pyridoxal phosphate biosynthesis, R5P + glyceraldehyde-3P + glutamine => pyridoxal-P (M00916)
